EMBL GEMs Oligotropha carboxidovorans OM5: Butanoate metabolism
Organism: Oligotropha carboxidovorans OM5
4 reactions and 4 genes.
The model file names no subsystems; reactions are grouped by the subsystem or pathway that their identifiers have in BiGG, VMH, KEGG or MetaCyc, so a group may be only a fragment of its pathway.

- 4-Hydroxybutanoyl-CoA => H2O + Vinylacetyl-CoA in the cytosol. 4-hydroxybutanoyl-CoA dehydratase, encoded by WP_012563384.1.
- ATP + Butyrate (n-C4:0) => ADP + Butanoyl phosphate in the cytosol. Butyrate kinase (EC 2.7.2.7), no gene assigned.
- Butanoyl-CoA + Phosphate <=> CoA + Butanoyl phosphate in the cytosol. Phosphate butyryltransferase (EC 2.3.1.19), encoded by WP_012562031.1 or WP_012563883.1.
- CO2 + H2O <=> H+ + Bicarbonate in the cytosol. HCO3 equilibration reaction (EC 4.2.1.1), encoded by WP_012561458.1 (can also be spontaneous).

Genes: WP_012563384.1, WP_012561458.1, WP_012562031.1, WP_012563883.1